# Teichoic acid biosynthesis - Sedimentisphaera salicampi
KEGG pathway pbp00552
Organism: Sedimentisphaera salicampi (Prokaryotes > Bacteria > Planctomycetota > Sedimentisphaera)
Genes are placed on KEGG's reference pathway by orthology. The organism may not use every step.
Class: Metabolism > Glycan biosynthesis and metabolism

Teichoic acids (TAs) are a class of cell surface glycopolymers found in the cell wall of Gram-positive bacteria. They are anionic polymers consisting of glycerol phosphate (GroP) or ribitol phosphate (RboP) repeat units linked by phosphodiester bonds. There are two types of teichoic acids: wall teichoic acid (WTA), which is attached to peptidoglycan by a disaccharide linkage unit, and lipoteichoic acid (LTA), which is attached to the plasma membrane by the Glc-DAG anchor. The repat units of both WTA and LTA may further be modified by glycosyl residues and/or D-alanine esters, generating structural variations.

Reactions:
- di-trans,poly-cis-Undecaprenyl diphosphate => di-trans,poly-cis-Undecaprenyl phosphate. di-trans,poly-cis-Undecaprenyl diphosphate + H2O <=> di-trans,poly-cis-Undecaprenyl phosphate + Orthophosphate (R05627, EC 3.6.1.27). Catalysed by undecaprenyl-diphosphatase: uppP (STSP1_02379).
- UDP-N-acetyl-D-glucosamine + di-trans,poly-cis-Undecaprenyl phosphate => N-Acetyl-alpha-D-glucosaminyl-diphospho-ditrans,octacis-undecaprenol. UDP-N-acetyl-D-glucosamine + di-trans,poly-cis-Undecaprenyl phosphate <=> N-Acetyl-alpha-D-glucosaminyl-diphospho-ditrans,octacis-undecaprenol + UMP (R12859, EC 2.7.8.33). Catalysed by UDP-GlcNAc:undecaprenyl-phosphate/decaprenyl-phosphate GlcNAc-1-phosphate transferase: tagO (STSP1_01840).
- N-Acetyl-alpha-D-glucosaminyl-diphospho-ditrans,octacis-undecaprenol + UDP-N-acetyl-D-mannosamine => N-Acetyl-beta-D-mannosaminyl-(1->4)-N-acetyl-alpha-D-glucosaminyl-diphospho-ditrans,octacis-undecaprenol. UDP-N-acetyl-D-mannosamine + N-Acetyl-alpha-D-glucosaminyl-diphospho-ditrans,octacis-undecaprenol <=> N-Acetyl-beta-D-mannosaminyl-(1->4)-N-acetyl-alpha-D-glucosaminyl-diphospho-ditrans,octacis-undecaprenol + UDP (R06129, EC 2.4.1.187). Catalysed by N-acetylglucosaminyldiphosphoundecaprenol N-acetyl-beta-D-mannosaminyltransferase: tagA (STSP1_00214).
- UDP-D-glucose + 1,2-Diacyl-sn-glycerol => alpha-Glc-DAG. UDP-D-glucose + 1,2-Diacyl-sn-glycerol <=> UDP + alpha-Glc-DAG (R12902, EC 2.4.1.337). Catalysed by 1,2-diacylglycerol 3-alpha-glucosyltransferase: mgtA (STSP1_01099).
